Cell wall organisation > cutin and suberin > alkyl-hydrocinnamate biosynthesis > feruroyl-coenzyme A transferase
Petunia axillaris, MapMan bin assignment (PLAZA 5.0)

Identifier: 21.9.2.1
Parent bin: Cell wall organisation > cutin and suberin > alkyl-hydrocinnamate biosynthesis

Genes assigned to this bin (2):
- Peaxi162Scf00516g00216
- Peaxi162Scf00909g00026
